Organism: Campylobacter hyointestinalis subsp. hyointestinalis. Proteins placed by automatic annotation (unreviewed entries).

Member. Genes: hypF (ERS686654_00178, A0A0S4R6Y1)
  C-terminal L-cysteinyl-[HypE protein] + carbamoyl phosphate + ATP + H2O = C-terminal S-carboxamide-L-cysteinyl-[HypE protein] + AMP + phosphate + diphosphate + H(+) [RHEA:55636]

Pathway: [NiFe] hydrogenase maturation (protein modification) in Campylobacter hyointestinalis subsp. hyointestinalis.
